One subsystem of 1686285.3 (emmamglass/ProbioticsAndWomensHealth), a genome-scale metabolic model of Leucobacter massiliensis: 16 reactions and 21 genes.
The model file names no subsystems; reactions are grouped by the subsystem or pathway that their identifiers have in BiGG, VMH, KEGG or MetaCyc, so a group may be only a fragment of its pathway.
Gene identifiers with a prefix, such as llp:GH975_03455, appear to be sequence matches in KEGG and can belong to other species.

- 2-keto-3-deoxygluconate + ATP <=> 2-Dehydro-3-deoxy-D-galactonate 6-phosphate + ADP + H+ in the cytosol. ATP:2-dehydro-3-deoxy-D-gluconate 6-phosphotransferase (EC 2.7.1.45), encoded by llp:GH975_03455 or bgg:CFK41_16550.
- ATP + Glycerate <=> ADP + H+ + 2-Phospho-D-glycerate in the cytosol. ATP:(R)-glycerate 2-phosphotransferase (EC 2.7.1.-, 2.7.1.165, 2.7.1.31), encoded by ltr:EVS81_10665.
- Ribose 1-phosphate <=> alpha-D-Ribose 5-phosphate in the cytosol. Phosphoglucomutase (EC 5.4.2.2, 5.4.2.7), encoded by ltr:EVS81_11050 or stur:STURON_00823.
- D-Xylulose5-phosphate + alpha-D-Ribose 5-phosphate <=> Glyceraldehyde3-phosphate + Sedoheptulose7-phosphate in the cytosol. Transketolase (EC 2.2.1.1), encoded by apv:Apar_0129 or leu:Leucomu_08180.
- Glyceraldehyde3-phosphate + Sedoheptulose7-phosphate <=> D-Erythrose4-phosphate + D-fructose-6-phosphate in the cytosol. Transaldolase (EC 2.2.1.2), encoded by leu:Leucomu_08175.
- D-Xylulose5-phosphate + D-Erythrose4-phosphate <=> Glyceraldehyde3-phosphate + 6-O-phosphonato-beta-D-fructofuranose in the cytosol. D-Fructose 6-phosphate:D-glyceraldehyde-3-phosphate glycolaldehyde transferase (EC 2.2.1.1), encoded by apv:Apar_0129 or leu:Leucomu_08180.
- deoxyribose-5-phosphate <=> Acetaldehyde + Glyceraldehyde3-phosphate in the cytosol. 2-Deoxy-D-Ribose-5-Phosphate Acetaldehyde-Lyase (D-Glyceraldehyde-3-Phosphate-Forming) (EC 4.1.2.4), encoded by ltr:EVS81_14060.
- 2-Keto-3-deoxy-6-phosphogluconate <=> Pyruvate + Glyceraldehyde3-phosphate in the cytosol. 2-Dehydro-3-Deoxy-D-Gluconate-6-Phosphate D-Glyceraldehyde-3-Phosphate-Lyase (EC 4.1.2.-, 4.1.2.14), encoded by gry:D7I44_08880.
- D-Ribose + ATP <=> ADP + H+ + ribose-5-phosphate in the cytosol. Ribokinase (EC 2.7.1.15), encoded by ltr:EVS81_07305 or pvg:CRN77_11395.
- ribose-5-phosphate + ATP <=> PRPP + AMP + H+ in the cytosol. 5-phosphoribose pyrophosphorylase (EC 2.7.6.1), encoded by ltr:EVS81_13510.
- ribose-5-phosphate <=> D-Ribulose5-phosphate in the cytosol. 5-phosphoribose isomerase (EC 5.3.1.6), encoded by ltr:EVS81_01250 or dfg:B0537_15720.
- D-Ribulose5-phosphate <=> D-Xylulose5-phosphate in the cytosol. Erythrose-4-Phosphate Epimerase (EC 5.1.3.1), encoded by ltr:EVS81_14845.
- NADP + 6-Phospho-D-gluconate <=> NADPH + CO2 + D-Ribulose5-phosphate in the cytosol. Phosphogluconate Dehydrogenase (Decarboxylating) (EC 1.1.1.351, 1.1.1.44), encoded by leu:Leucomu_08245 or snu:SPNA45_01674 or mkr:MKOR_00050.
- deoxyribose-5-phosphate + ADP + H+ <=> Thyminose + ATP in the cytosol. Deoxyribokinase (EC 2.7.1.15), encoded by ltr:EVS81_07305 or pvg:CRN77_11395.
- NADP + beta-D-Glucose 6-phosphate <=> NADPH + H+ + 6-phospho-D-glucono-1-5-lactone in the cytosol. 6-phosphoglucose dehydrogenase (EC 1.1.1.49), encoded by ltr:EVS81_00970.
- 6-phospho-D-glucono-1-5-lactone + H2O <=> 6-Phospho-D-gluconate + H+ in the cytosol. 6-Phosphogluconolactonase (EC 3.1.1.31), encoded by ltr:EVS81_00985.

Genes: ltr:EVS81_14845, leu:Leucomu_08175, ltr:EVS81_13510, ltr:EVS81_01250, dfg:B0537_15720, ltr:EVS81_00985, llp:GH975_03455, bgg:CFK41_16550, ltr:EVS81_10665, ltr:EVS81_11050, stur:STURON_00823, ltr:EVS81_07305, pvg:CRN77_11395, leu:Leucomu_08245, snu:SPNA45_01674, mkr:MKOR_00050, apv:Apar_0129, leu:Leucomu_08180, ltr:EVS81_14060, ltr:EVS81_00970, gry:D7I44_08880

Subsystem: Pentose phosphate pathway